MapMan bin: Protein translocation > chloroplast
Species: Zoysia japonica ssp. nagirizaki
Database: MapMan bin assignment (PLAZA 5.0)
Identifier: 23.1
Parent bin: Protein translocation
Child terms with annotated genes: Protein translocation > chloroplast > outer envelope insertion system (5); Protein translocation > chloroplast > outer envelope TOC translocation system (7); Protein translocation > chloroplast > inner envelope TIC translocation system (13); Protein translocation > chloroplast > inner envelope Sec2 post-import insertion system (1); Protein translocation > chloroplast > thylakoid membrane Sec1 translocation system (2); Protein translocation > chloroplast > thylakoid membrane Tat translocation system (4); Protein translocation > chloroplast > thylakoid membrane SRP insertion system (10)

Protein translocation > chloroplast > outer envelope insertion system (5):
Zjn_sc00078.1.g02060.1.sm.mkhc, Zjn_sc00015.1.g06950.1.sm.mkhc, Zjn_sc00013.1.g10210.1.am.mkhc, Zjn_sc00014.1.g10140.1.sm.mkhc, Zjn_sc00008.1.g08180.1.sm.mkhc

Protein translocation > chloroplast > outer envelope TOC translocation system (7):
- Zjn_sc00024.1.g00930.1.am.mkhc
- Zjn_sc00013.1.g01710.1.sm.mkhc
- Zjn_sc00008.1.g03890.1.sm.mkhc
- Zjn_sc00010.1.g02370.1.am.mk
- Zjn_sc00053.1.g01490.1.sm.mk
- Zjn_sc00013.1.g09440.1.cf.mkhc
- Zjn_sc00016.1.g04190.1.sm.mkhc

Protein translocation > chloroplast > inner envelope TIC translocation system (13):
Zjn_sc00001.1.g12910.1.am.mk, Zjn_sc00001.1.g12930.1.am.mkhc, Zjn_sc00004.1.g00420.1.am.mkhc, Zjn_sc00006.1.g02800.1.am.mkhc, Zjn_sc00007.1.g02230.1.am.mk, Zjn_sc00008.1.g10630.1.cf.mkhc, Zjn_sc00015.1.g01800.1.am.mkhc, Zjn_sc00058.1.g02100.1.sm.mkhc, Zjn_sc00086.1.g00470.1.sm.mkhc, Zjn_sc00091.1.g01580.1.sm.mkhc, Zjn_sc00092.1.g01020.1.sm.mkhc, Zjn_sc00162.1.g00030.1.am.mkhc, Zjn_sc00194.1.g00190.1.am.mkhc

Protein translocation > chloroplast > inner envelope Sec2 post-import insertion system (1):
- Zjn_sc00031.1.g02980.1.sm.mkhc

Protein translocation > chloroplast > thylakoid membrane Sec1 translocation system (2):
- Zjn_sc00110.1.g00610.1.sm.mkhc
- Zjn_sc00005.1.g01830.1.sm.mkhc

Protein translocation > chloroplast > thylakoid membrane Tat translocation system (4):
- Zjn_sc00090.1.g00470.1.sm.mkhc
- Zjn_sc00006.1.g04980.1.sm.mkhc
- Zjn_sc00019.1.g02560.1.am.mk
- Zjn_sc00065.1.g01900.1.am.mk

Protein translocation > chloroplast > thylakoid membrane SRP insertion system (10):
Zjn_sc00060.1.g00200.1.sm.mk, Zjn_sc00031.1.g01350.1.sm.mkhc, Zjn_sc00001.1.g08410.1.am.mk, Zjn_sc00013.1.g09820.1.am.mkhc, Zjn_sc00086.1.g02810.1.am.mkhc, Zjn_sc00011.1.g04470.1.sm.mkhc, Zjn_sc00045.1.g02650.1.sm.mkhc, Zjn_sc00034.1.g00790.1.am.mkhc, Zjn_sc00014.1.g09860.1.am.mkhc, Zjn_sc00031.1.g01320.1.sm.mkhc
